A KEGG organism pathway
Organism: Corynebacterium rouxii (Prokaryotes > Bacteria > Actinomycetota > Corynebacterium)
The steps and any description are KEGG's general ones. This genome's genes are matched to them by orthology.
Only part of this genome's gene assignments is listed here.

Reactions:
L-Tyrosine <=> 3-(4-Hydroxyphenyl)pyruvate. L-Tyrosine + 2-Oxoglutarate <=> 3-(4-Hydroxyphenyl)pyruvate + L-Glutamate (R00734, EC 2.6.1.9). Catalysed by histidinol-phosphate aminotransferase: FRC0190_00183, FRC0190_01589, FRC0190_01702.
Succinate semialdehyde => Succinate. Succinate semialdehyde + NAD+ + H2O <=> Succinate + NADH + H+ (R00713, EC 1.2.1.16). Catalysed by succinate-semialdehyde dehydrogenase / glutarate-semialdehyde dehydrogenase: FRC0190_00796, FRC0190_02369.
Succinate semialdehyde => Succinate. Succinate semialdehyde + NADP+ + H2O <=> Succinate + NADPH + H+ (R00714, EC 1.2.1.16, 1.2.1.79). Catalysed by succinate-semialdehyde dehydrogenase / glutarate-semialdehyde dehydrogenase: FRC0190_00796, FRC0190_02369.
3,4-Dihydroxyphenylethyleneglycol <=> 3,4-Dihydroxymandelaldehyde. 3,4-Dihydroxyphenylethyleneglycol + NAD+ <=> 3,4-Dihydroxymandelaldehyde + NADH + H+ (R04880, EC 1.1.1.1). Catalysed by alcohol dehydrogenase, propanol-preferring: FRC0190_02148.

Name of this pathway: Tyrosine metabolism - Corynebacterium rouxii
KEGG pathway crf00350
Class: Metabolism > Amino acid metabolism
